Propanoate degradation in Streptomyces cyaneochromogenes

Class: Organic acid metabolism. Proteins placed by automatic annotation (unreviewed entries).

Member: aconitate hydratase (EC 4.2.1.3). Genes: acnA (EJ357_35510, A0A3S9MFZ1)
  citrate = D-threo-isocitrate [RHEA:10336]
Member: 3-isopropylmalate dehydratase (EC 4.2.1.33). Genes: leuC (EJ357_32795, A0A3Q9EWQ2)
  (2R,3S)-3-isopropylmalate = (2S)-2-isopropylmalate [RHEA:32287]
